MapMan bin: Protein homeostasis > ubiquitin-proteasome system > ubiquitin-fold protein conjugation > ubiquitin conjugation (ubiquitylation) > ubiquitin-ligase E3 activities > RING-domain E3 ligase activities > E3 ubiquitin ligase (PIR)
Species: Davidia involucrata
Database: MapMan bin assignment (PLAZA 5.0)
Identifier: 19.2.2.1.4.3.7
Parent bin: Protein homeostasis > ubiquitin-proteasome system > ubiquitin-fold protein conjugation > ubiquitin conjugation (ubiquitylation) > ubiquitin-ligase E3 activities > RING-domain E3 ligase activities

Genes assigned to this bin (4):
- Dinv28936
- Dinv32973
- Dinv38349
- Dinv44455
